Alanine, aspartate and glutamate metabolism in unclassified Lachnoclostridium (metagenomic species pangenome msp_0770)
Subsystem of Gut microbiome atlas model msp_0770, a genome-scale metabolic model of unclassified Lachnoclostridium (metagenomic species pangenome msp_0770). It holds 12 reactions.
The model file names no subsystems; reactions are grouped by the subsystem or pathway that their identifiers have in BiGG, VMH, KEGG or MetaCyc, so a group may be only a fragment of its pathway.

1. L-Glutamate:NADP+ oxidoreductase (deaminating) (rxn00184), EC 1.4.1.3, 1.4.1.4
   NADPH + NH3 + 2-Oxoglutarate + H+ -> H2O + NADP + L-Glutamate  (cytosol)

2. L-Glutamate:ammonia ligase (ADP-forming) (rxn00187), EC 6.3.1.2
   ATP + NH3 + L-Glutamate -> ADP + Phosphate + L-Glutamine + H+  (cytosol)

3. L-Glutamate:NADP+ oxidoreductase (transaminating) (rxn00085), EC 1.4.1.13
   NADPH + 2-Oxoglutarate + L-Glutamine + H+ -> NADP + 2 L-Glutamate  (cytosol)

4. L-Aspartate:2-oxoglutarate aminotransferase (rxn00260), EC 2.6.1.1
   2-Oxoglutarate + L-Aspartate <-> L-Glutamate + Oxaloacetate  (cytosol)

5. 4-Aminobutanoate:2-oxoglutarate aminotransferase (rxn01204), EC 2.6.1.19
   2-Oxoglutarate + GABA <-> L-Glutamate + 4-Oxobutanoate  (cytosol)

6. L-Glutamine amidohydrolase (rxn00189), EC 3.5.1.2, 3.5.1.38, 6.3.5.5
   H2O + L-Glutamine -> NH3 + L-Glutamate  (cytosol)

7. L-aspartate:L-glutamine amido-ligase (AMP-forming) (rxn00416), EC 6.3.5.4
   H2O + ATP + L-Aspartate + L-Glutamine -> PPi + AMP + L-Glutamate + L-Asparagine  (cytosol)

8. L-Asparagine amidohydrolase (rxn00342), EC 3.5.1.1, 3.5.1.38
   H2O + L-Asparagine -> NH3 + L-Aspartate  (cytosol)

9. L-Aspartate:ammonia ligase (AMP-forming) (rxn00340), EC 6.3.1.1
   ATP + NH3 + L-Aspartate -> PPi + AMP + L-Asparagine  (cytosol)

10. L-Citrulline:L-aspartate ligase (AMP-forming) (rxn01434), EC 6.3.4.5
   ATP + L-Aspartate + Citrulline <-> PPi + AMP + L-Argininosuccinate  (cytosol)

11. N-(L-Argininosuccinate) arginie-lyase (rxn00802), EC 4.3.2.1
   L-Argininosuccinate -> L-Arginine + Fumarate  (cytosol)

12. L-Glutamine:D-fructose-6-phosphate aminotransferase (hexose (rxn00555), EC 2.6.1.16
   L-Glutamine + D-fructose-6-phosphate -> L-Glutamate + D-Glucosamine phosphate  (cytosol)